A KEGG organism pathway
Organism: Solenopsis invicta (red fire ant) (Eukaryotes > Animals > Insects > Hymenoptera)
Derived from the reference map by orthology, which does not show that the pathway is active here.

Genes:
- 105195727: ATP-dependent DNA helicase 2 subunit 1 [K10884]
- 105199293: X-ray repair cross-complementing protein 5 [K10885]
- Snm1 (113002623): protein artemis [K10887; EC 3.1.-.-]
- 105207712: LOW QUALITY PROTEIN: DNA-dependent protein kinase catalytic subunit [K06642; EC 2.7.11.1]
- 105198665: DNA repair protein XRCC4 [K10886]
- mre11 (105205785): double-strand break repair protein MRE11 [K10865]
- Fen1 (105196215): flap endonuclease 1 [K04799; EC 3.1.-.-]

This pathway is Non-homologous end-joining - Solenopsis invicta (red fire ant).
KEGG pathway soc03450
Class: Genetic Information Processing > Replication and repair
